Organism: Carpinus fangiana
Source: MapMan bin assignment (PLAZA 5.0)

Genes assigned to this bin (1):
- Cfa012416

MapMan bin: Protein modification > phosphorylation > protein aspartate phosphatase superfamily > phosphatase (EYA)
Identifier: 18.4.26.2
Parent bin: Protein modification > phosphorylation > protein aspartate phosphatase superfamily
